Organism: Mycobacterium seoulense. Proteins placed by automatic annotation (unreviewed entries).

Sub-pathway: alpha-ribazole from 5,6-dimethylbenzimidazole
Step 1 of 2: nicotinate-nucleotide--dimethylbenzimidazole phosphoribosyltransferase (EC 2.4.2.21). Genes: cobT (MSEO_18930, A0A7I7NYU7)
  5,6-dimethylbenzimidazole + nicotinate beta-D-ribonucleotide = alpha-ribazole 5'-phosphate + nicotinate + H(+) [RHEA:11196]

Pathway: alpha-ribazole biosynthesis (nucleoside biosynthesis) in Mycobacterium seoulense.
